Tyrosine metabolism in Bacillus sanguinis
Subsystem of 2817476.3 (emmamglass/ProbioticsAndWomensHealth), a genome-scale metabolic model of Bacillus sanguinis. It holds 13 reactions and 21 genes.
The model file names no subsystems; reactions are grouped by the subsystem or pathway that their identifiers have in BiGG, VMH, KEGG or MetaCyc, so a group may be only a fragment of its pathway.
Identifiers like bca:BCE_2008 are KEGG genes, often of other species, which seem to stand in for this genome's matching genes.

1. Adrenaline Oxidase, EC 1.4.3.4
   L-Adrenaline + H2O + O2 → H2O2 + Methanamine + 3,4-Dihydroxymandelaldehyde  (cytosol)
   Genes: bca:BCE_2008 or bthr:YBT1520_10910 or bty:Btoyo_4587

2. 3,4-Dihydroxyphenylglycolaldehyde Reductase, EC 1.1.1.1
   3,4-Dihydroxymandelaldehyde + NADH + H+ ⇌ 3,4-Dihydroxyphenylethyleneglycol + NAD  (cytosol)
   Genes: bca:BCE_3145 or bcr:BCAH187_A3528 or bmyo:BG05_3771 or btk:BT9727_0165 or reh:H16_B1699 or bcz:BCE33L3221 or bca:BCE_2604 or bcr:BCAH187_C0241 or bcx:BCA_2306 or bpe:BP0777 or ene:ENT_01630 or trb:HB776_18375 or btk:BT9727_4104 or bcef:BcrFT9_02038

3. Normetanephrine Oxidase, EC 1.4.3.4
   L-Normetanephrine + H2O + O2 → 3-Methoxy-4-hydroxyphenylglycolaldehyde + NH3 + H2O2  (cytosol)
   Genes: bca:BCE_2008 or bthr:YBT1520_10910 or bty:Btoyo_4587

4. 4-(2-Aminoethyl)-1,2-benzenediol:oxygen, EC 1.4.3.21, 1.4.3.4, 1.4.3.6
   Dopamine + H2O + O2 → Protocatechuatealdehyde + NH3 + H2O2  (cytosol)
   Genes: bca:BCE_2008 or bthr:YBT1520_10910 or bty:Btoyo_4587

5. Tyramine:oxygen oxidoreductase(deaminating)(flavin-containing), EC 1.4.3.21, 1.4.3.4, 1.4.3.6
   Tyramine + H2O + O2 → 4-Hydroxyphenylacetaldehyde + NH3 + H2O2  (cytosol)
   Genes: bca:BCE_2008 or bthr:YBT1520_10910 or bty:Btoyo_4587

6. Metanephrine Oxidase, EC 1.4.3.4
   L-Metanephrine + H2O + O2 → H2O2 + Methanamine + 3-Methoxy-4-hydroxyphenylglycolaldehyde  (cytosol)
   Genes: bca:BCE_2008 or bthr:YBT1520_10910 or bty:Btoyo_4587

7. 3-Methoxytyramine:Oxygen Oxidoreductase (Deaminating) (Copper-Containing), EC 1.4.3.4
   3-Methoxytyramine + H2O + O2 → 3-Methoxy-4-hydroxyphenylacetaldehyde + NH3 + H2O2  (cytosol)
   Genes: bca:BCE_2008 or bthr:YBT1520_10910 or bty:Btoyo_4587

8. Noradrenaline Oxidase, EC 1.4.3.4
   Arterenol + H2O + O2 → NH3 + H2O2 + 3,4-Dihydroxymandelaldehyde  (cytosol)
   Genes: bca:BCE_2008 or bthr:YBT1520_10910 or bty:Btoyo_4587

9. Homogentisate 1,2-dioxygenase, EC 1.13.11.5
   Homogentisate + O2 → 4-Maleylacetoacetate + H+  (cytosol)
   Genes: bcr:BCAH187_A0276

10. 4-Maleylacetoacetate cis-trans-isomerase, EC 5.2.1.2
   4-Maleylacetoacetate ⇌ Fumarylacetoacetate  (cytosol)

11. 4-Fumarylacetoacetate fumarylhydrola, EC 3.7.1.2
   Fumarylacetoacetate + H2O → H+ + Fumarate + Acetoacetate  (cytosol)
   Genes: bbe:BBR47_40870

12. 3-Fumarylpyruvate Fumarylhydrolase, EC 3.7.1.-, 3.7.1.20, 3.7.1.5
   3-Fumarylpyruvate + H2O → Pyruvate + H+ + Fumarate  (cytosol)
   Genes: gyc:GYMC61_2313

13. 3,4-Dihydroxy-L-Phenylalanine:Oxygen 4,5-Oxidoreductase (Recyclizing), EC 1.13.11.-, 1.13.11.29
   L-Dopa + O2 → 4-(L-Alanin-3-yl)-2-hydroxy-cis,cis-muconate 6-semialdehyde + H+  (cytosol)
   Genes: bcg:BCG9842_B3482